Aerobic respiration and respiratory electron transport

Organism: Drosophila melanogaster
Source: Reactome R-DME-1428517; GO: metabolic process (GO:0008152)

Inferred computationally, by protein orthology, from the curated human pathway; names of forms and residue numbers follow that pathway's proteins.

Parent pathway: Metabolism
Contains the pathways:
- Mitochondrial Uncoupling
- Citric acid cycle (TCA cycle)
- Respiratory electron transport
- Formation of ATP by chemiosmotic coupling
- Pyruvate metabolism
- Interconversion of 2-oxoglutarate and 2-hydroxyglutarate

Participating genes (sub-pathways included) (204): 140up, ATP6, ATPsynB, ATPsynC, ATPsynCF6, ATPsynD, ATPsynE, ATPsynF, ATPsynG, ATPsynO, ATPsynbeta, ATPsyndelta, ATPsyngamma, Bmcp, CG10731, CG11249, CG11722, CG11825, CG12107, CG12229, CG13018, CG13334, CG13392, CG14757, CG15653, CG1640, CG17139, CG17140, CG17726, CG17734, CG17996, CG1907, CG2964, CG33506, CG33791, CG34150, CG34229, CG34242, CG3626, CG3803, CG42496, CG43346, CG4627, CG4942, CG5214, CG5569, CG5793, CG7024, CG7069, CG7362, CG7382, CG7430, CG7611, CG7848, CG8067, CG9410, CG9921, CIA30, COX1, COX2, COX3, COX4, COX4L, COX5A, COX5B, COX6AL, COX6AL2, COX6B, COX7A, COX7AL, COX7AL2, COX7C, COX8, CYTB, Ccdc56, Cchl, Cox11, Cox17, Cyt-c-d, Cyt-c-p, Cyt-c1, D2hgdh, ECSIT, Etf-QO, Etfb, Fum1, GC1, GC2, Glo1, Got1, Got2, GstZ2, Hou, Hsc20, Hsc70-5, Idh3a, Idh3b, Idh3g, IscU, Kaz, L2HGDH, Ldh, Mdh1, Mdh2, Men, Men-b, Menl-1, Menl-2, ND-13A, ND-13B, ND-18, ND-19, ND-20, ND-23, ND-24, ND-30, ND-39, ND-42, ND-49, ND-51, ND-75, ND-ACP, ND-AGGG, ND-ASHI, ND-B14, ND-B14.5A, ND-B14.5B, ND-B14.7, ND-B15, ND-B16.6, ND-B17.2, ND-B18, ND-B22, ND-B8, ND-MLRQ, ND-MNLL, ND-MWFE, ND-PDSW, ND-SGDH, ND1, ND2, ND3, ND4, ND5, ND6, NP15.6, Neb-cGP, Nfs1, Nubpl, Ogdh, PCB, Pdha, Pdhb, Pdk, Pdp, Pgam5, Porin2, PyK, RFeSP, RanBPM, RpL40, RpS27A, Scox, Scsalpha1, ScsbetaA, ScsbetaG, SdhA, SdhB, SdhC, SdhD, Sirt4, Sirup, Sou, Surf1, T3dh, Trap1, Ttc19, UQCR-11, UQCR-14, UQCR-6.4, UQCR-C1, UQCR-C2, UQCR-Q, Ubi-p5E, Ubi-p63E, Ucp4A, aralar1, bcn92, blw, cype, fh, kdn, l(3)87Df, l(3)neo43, levy, mAcon1, muc, muskelin, ox, porin, sicily, sun, tzn, wal